One subsystem of EMBL GEMs Marinobacter nanhaiticus D15 8W, a genome-scale metabolic model of Marinobacter nanhaiticus D15 8W: 25 reactions and 31 genes.
The model file names no subsystems; reactions are grouped by the subsystem or pathway that their identifiers have in BiGG, VMH, KEGG or MetaCyc, so a group may be only a fragment of its pathway.

1. Acetaldehyde reversible transport
   Acetaldehyde [extracellular space] <=> Acetaldehyde [cytosol]
   Genes: none (spontaneous)

2. Adenine transport in via proton symport
   Adenine [extracellular space] + H+ [extracellular space] => Adenine [cytosol] + H+ [cytosol]
   Genes: WP_004581271.1

3. L alanine reversible transport via proton symport
   L-Alanine [extracellular space] + H+ [extracellular space] <=> L-Alanine [cytosol] + H+ [cytosol]
   Genes: WP_004579074.1 or WP_040882538.1

4. Alanine-Sodium symporter
   L-Alanine [extracellular space] + Sodium [extracellular space] => L-Alanine [cytosol] + Sodium [cytosol]
   Genes: WP_004579302.1 or WP_040882538.1

5. L arganine reversible transport via proton symport
   L-Arginine [extracellular space] + H+ [extracellular space] => L-Arginine [cytosol] + H+ [cytosol]
   Genes: WP_014575800.1

6. Benzoate transport (diffusion)
   Benzoate [extracellular space] <=> Benzoate [cytosol]
   Genes: none (spontaneous)

7. Choline transport via proton symport
   Choline [extracellular space] + H+ [extracellular space] <=> Choline [cytosol] + H+ [cytosol]
   Genes: WP_004581068.1

8. CO2 transporter via diffusion
   CO2 [extracellular space] <=> CO2 [cytosol]
   Genes: none (spontaneous)

9. Glycine reversible transport via proton symport
   Glycine [extracellular space] + H+ [extracellular space] <=> Glycine [cytosol] + H+ [cytosol]
   Genes: WP_004579074.1 or WP_040882538.1

10. Guanine reversible transport via proton symport
   Guanine [extracellular space] + H+ [extracellular space] => Guanine [cytosol] + H+ [cytosol]
   Genes: WP_004581271.1

11. H2O transport via diffusion
   H2O [extracellular space] <=> H2O [cytosol]
   Genes: none (spontaneous)

12. H2St
   Hydrogen sulfide [extracellular space] <=> Hydrogen sulfide [cytosol]
   Genes: none (spontaneous)

13. Potassium reversible transport  via proton symport
   H+ [extracellular space] + Potassium [extracellular space] => H+ [cytosol] + Potassium [cytosol]
   Genes: WP_004579601.1 or WP_004580105.1 or WP_004583066.1 or WP_040883504.1 or (WP_004583066.1 and WP_040883786.1)

14. Maltopentaose transport via ABC system
   ATP [cytosol] + H2O [cytosol] + Maltopentaose [extracellular space] => ADP [cytosol] + H+ [cytosol] + Maltopentaose [cytosol] + Phosphate [cytosol]
   Genes: WP_004579878.1 and WP_004581902.1 and WP_004581903.1 and WP_004581904.1 and WP_004581906.1

15. Maltotetraose transport via ABC system, EC 3.6.3
   ATP [cytosol] + H2O [cytosol] + Maltotetraose [extracellular space] => ADP [cytosol] + H+ [cytosol] + Maltotetraose [cytosol] + Phosphate [cytosol]
   Genes: WP_004579878.1 and WP_004581902.1 and WP_004581903.1 and WP_004581904.1 and WP_004581906.1

16. Sodium proton antiporter  HNA is 11
   Sodium [cytosol] + H+ [extracellular space] => H+ [cytosol] + Sodium [extracellular space]
   Genes: WP_004581094.1 or WP_004581354.1 or WP_004581355.1 or WP_004581356.1 or WP_004581357.1 or WP_004581358.1 or WP_004581359.1

17. Sodium proton antiporter (H:NA is 1.5)
   2 Sodium [cytosol] + 3 H+ [extracellular space] => 3 H+ [cytosol] + 2 Sodium [extracellular space]
   Genes: WP_004579584.1 or WP_004579650.1

18. Ammonia reversible transport
   Ammonium [extracellular space] <=> Ammonium [cytosol]
   Genes: WP_004578959.1 (can also be spontaneous)

19. NO transport (diffusion)
   Nitric oxide [extracellular space] <=> Nitric oxide [cytosol]

20. O2 transport  diffusion
   O2 [extracellular space] <=> O2 [cytosol]
   Genes: none (spontaneous)

21. Phosphate reversible transport via symport
   H+ [extracellular space] + Phosphate [extracellular space] <=> H+ [cytosol] + Phosphate [cytosol]
   Genes: WP_004579936.1 or WP_004581197.1

22. L proline reversible transport via proton symport
   H+ [extracellular space] + L-Proline [extracellular space] <=> H+ [cytosol] + L-Proline [cytosol]
   Genes: WP_040882630.1

23. Na+/Proline-L symporter
   Sodium [extracellular space] + L-Proline [extracellular space] => Sodium [cytosol] + L-Proline [cytosol]
   Genes: WP_004580958.1 or WP_040882630.1

24. Uracil transport via facilated diffusion
   Uracil [extracellular space] <=> Uracil [cytosol]
   Genes: WP_004582817.1

25. Xanthosine transport in via proton symport
   H+ [extracellular space] + Xanthosine [extracellular space] <=> H+ [cytosol] + Xanthosine [cytosol]

Subsystem: Transport, extracellular